Pathway: Peptidoglycan biosynthesis - Castellaniella defragrans
KEGG pathway cdn00550
Organism: Castellaniella defragrans (Prokaryotes > Bacteria > Betaproteobacteria > Castellaniella)
Projected from a reference pathway through KEGG orthologs, so not all of it need apply to this organism.
Class: Metabolism > Glycan biosynthesis and metabolism

Reactions:
UDP-N-acetyl-alpha-D-glucosamine => UDP-N-acetyl-3-(1-carboxyvinyl)-D-glucosamine. Phosphoenolpyruvate + UDP-N-acetyl-alpha-D-glucosamine <=> UDP-N-acetyl-3-(1-carboxyvinyl)-D-glucosamine + Orthophosphate (R00660, EC 2.5.1.7). Catalysed by UDP-N-acetylglucosamine 1-carboxyvinyltransferase: BN940_00361.
UDP-N-acetyl-3-(1-carboxyvinyl)-D-glucosamine => UDP-N-acetylmuramate. UDP-N-acetylmuramate + NAD+ <=> UDP-N-acetyl-3-(1-carboxyvinyl)-D-glucosamine + NADH + H+ (R03191, EC 1.3.1.98). Catalysed by UDP-N-acetylmuramate dehydrogenase: BN940_06591.
UDP-N-acetylmuramate => UDP-N-acetylmuramoyl-L-alanine. ATP + UDP-N-acetylmuramate + L-Alanine <=> ADP + Orthophosphate + UDP-N-acetylmuramoyl-L-alanine (R03193, EC 6.3.2.8). Catalysed by UDP-N-acetylmuramate--alanine ligase: BN940_16706.
UDP-N-acetylmuramoyl-L-alanine => UDP-N-acetylmuramoyl-L-alanyl-D-glutamate. ATP + UDP-N-acetylmuramoyl-L-alanine + D-Glutamate <=> ADP + Orthophosphate + UDP-N-acetylmuramoyl-L-alanyl-D-glutamate (R02783, EC 6.3.2.9). Catalysed by UDP-N-acetylmuramoylalanine--D-glutamate ligase: BN940_16721.
UDPMurNAc(oyl-L-Ala-D-gamma-Glu-L-Lys-D-Ala-D-Ala) + di-trans,poly-cis-Undecaprenyl phosphate => MurAc(oyl-L-Ala-D-gamma-Glu-L-Lys-D-Ala-D-Ala)-diphospho-undecaprenol. UDPMurNAc(oyl-L-Ala-D-gamma-Glu-L-Lys-D-Ala-D-Ala) + di-trans,poly-cis-Undecaprenyl phosphate <=> UMP + MurAc(oyl-L-Ala-D-gamma-Glu-L-Lys-D-Ala-D-Ala)-diphospho-undecaprenol (R05629, EC 2.7.8.13). Catalysed by phospho-N-acetylmuramoyl-pentapeptide-transferase: BN940_16726.
MurAc(oyl-L-Ala-D-gamma-Glu-L-Lys-D-Ala-D-Ala)-diphospho-undecaprenol => Undecaprenyl-diphospho-N-acetylmuramoyl-(N-acetylglucosamine)-L-alanyl-gamma-D-glutamyl-L-lysyl-D-alanyl-D-alanine. MurAc(oyl-L-Ala-D-gamma-Glu-L-Lys-D-Ala-D-Ala)-diphospho-undecaprenol + UDP-N-acetyl-alpha-D-glucosamine <=> Undecaprenyl-diphospho-N-acetylmuramoyl-(N-acetylglucosamine)-L-alanyl-gamma-D-glutamyl-L-lysyl-D-alanyl-D-alanine + UDP (R05662, EC 2.4.1.227). Catalysed by UDP-N-acetylglucosamine--N-acetylmuramyl-(pentapeptide) pyrophosphoryl-undecaprenol N-acetylglucosamine transferase: BN940_16711.
UDP-N-acetylmuramoyl-L-alanyl-D-glutamate => UDP-N-acetylmuramoyl-L-alanyl-gamma-D-glutamyl-meso-2,6-diaminopimelate. ATP + UDP-N-acetylmuramoyl-L-alanyl-D-glutamate + meso-2,6-Diaminoheptanedioate <=> ADP + Orthophosphate + UDP-N-acetylmuramoyl-L-alanyl-gamma-D-glutamyl-meso-2,6-diaminopimelate (R02788, EC 6.3.2.13). Catalysed by MurE/MurF fusion protein: BN940_16731.
UDP-N-acetylmuramoyl-L-alanyl-gamma-D-glutamyl-meso-2,6-diaminopimelate + D-Alanyl-D-alanine => UDP-N-acetylmuramoyl-L-alanyl-D-glutamyl-6-carboxy-L-lysyl-D-alanyl-D-alanine. ATP + UDP-N-acetylmuramoyl-L-alanyl-gamma-D-glutamyl-meso-2,6-diaminopimelate + D-Alanyl-D-alanine <=> ADP + Orthophosphate + UDP-N-acetylmuramoyl-L-alanyl-D-glutamyl-6-carboxy-L-lysyl-D-alanyl-D-alanine (R04617, EC 6.3.2.10). Catalysed by MurE/MurF fusion protein: BN940_16731.
UDP-N-acetylmuramoyl-L-alanyl-D-glutamyl-6-carboxy-L-lysyl-D-alanyl-D-alanine + di-trans,poly-cis-Undecaprenyl phosphate => Undecaprenyl-diphospho-N-acetylmuramoyl-L-alanyl-D-glutamyl-meso-2,6-diaminopimeloyl-D-alanyl-D-alanine. UDP-N-acetylmuramoyl-L-alanyl-D-glutamyl-6-carboxy-L-lysyl-D-alanyl-D-alanine + di-trans,poly-cis-Undecaprenyl phosphate <=> UMP + Undecaprenyl-diphospho-N-acetylmuramoyl-L-alanyl-D-glutamyl-meso-2,6-diaminopimeloyl-D-alanyl-D-alanine (R05630, EC 2.7.8.13). Catalysed by phospho-N-acetylmuramoyl-pentapeptide-transferase: BN940_16726.
Undecaprenyl-diphospho-N-acetylmuramoyl-L-alanyl-D-glutamyl-meso-2,6-diaminopimeloyl-D-alanyl-D-alanine => Undecaprenyl-diphospho-N-acetylmuramoyl-(N-acetylglucosamine)-L-alanyl-D-glutamyl-meso-2,6-diaminopimeloyl-D-alanyl-D-alanine. Undecaprenyl-diphospho-N-acetylmuramoyl-L-alanyl-D-glutamyl-meso-2,6-diaminopimeloyl-D-alanyl-D-alanine + UDP-N-acetyl-alpha-D-glucosamine <=> Undecaprenyl-diphospho-N-acetylmuramoyl-(N-acetylglucosamine)-L-alanyl-D-glutamyl-meso-2,6-diaminopimeloyl-D-alanyl-D-alanine + UDP (R05032, EC 2.4.1.227). Catalysed by UDP-N-acetylglucosamine--N-acetylmuramyl-(pentapeptide) pyrophosphoryl-undecaprenol N-acetylglucosamine transferase: BN940_16711.
UDP-N-acetyl-3-(1-carboxyvinyl)-D-glucosamine => UDP-N-acetylmuramate. UDP-N-acetylmuramate + NADP+ <=> UDP-N-acetyl-3-(1-carboxyvinyl)-D-glucosamine + NADPH + H+ (R03192, EC 1.3.1.98). Catalysed by UDP-N-acetylmuramate dehydrogenase: BN940_06591.
D-Alanine <=> D-Alanyl-D-alanine. ATP + 2 D-Alanine <=> ADP + Orthophosphate + D-Alanyl-D-alanine (R01150, EC 6.3.2.4). Catalysed by D-alanine-D-alanine ligase: BN940_16701.
trans,trans-Farnesyl diphosphate => di-trans,poly-cis-Undecaprenyl diphosphate. trans,trans-Farnesyl diphosphate + 8 Isopentenyl diphosphate <=> di-trans,poly-cis-Undecaprenyl diphosphate + 8 Diphosphate (R06447, EC 2.5.1.31). Catalysed by undecaprenyl diphosphate synthase: BN940_09901.
di-trans,poly-cis-Undecaprenyl diphosphate => di-trans,poly-cis-Undecaprenyl phosphate. di-trans,poly-cis-Undecaprenyl diphosphate + H2O <=> di-trans,poly-cis-Undecaprenyl phosphate + Orthophosphate (R05627, EC 3.6.1.27). Catalysed by undecaprenyl-diphosphatase: BN940_02601.

Other genes on the map:
BN940_17776: Monofunctional biosynthetic peptidoglycan transglycosylase [K03814; EC 2.4.99.28]
BN940_01851: Multimodular transpeptidase-transglycosylase [K05366; EC 2.4.99.28, 3.4.16.4]
BN940_09421: Multimodular transpeptidase-transglycosylase [K05367; EC 2.4.99.28]
BN940_16716: Cell division protein FtsW [K03588; EC 2.4.99.28]
BN940_17931: Penicillin-binding protein 2 [K05515; EC 3.4.16.4]
BN940_16736: Cell division protein FtsI [Peptidoglycan synthetase] [K03587; EC 3.4.16.4]
BN940_02131: D-alanyl-D-alanine carboxypeptidase [K07258; EC 3.4.16.4]
BN940_15506: D-alanyl-D-alanine carboxypeptidase [K07259; EC 3.4.16.4, 3.4.21.-]
